Pyridoxal 5'-phosphate salvage in Parashewanella spongiae

Class: Cofactor metabolism. Proteins placed by automatic annotation (unreviewed entries).

Sub-pathway: pyridoxal 5'-phosphate from pyridoxine 5'-phosphate
Step 1 of 1: pyridoxal 5'-phosphate synthase (EC 1.4.3.5). Genes: pdxH (D5R81_01735, A0A3A6U1B2)
  pyridoxine 5'-phosphate + O2 = pyridoxal 5'-phosphate + H2O2 [RHEA:15149]
  pyridoxamine 5'-phosphate + O2 + H2O = pyridoxal 5'-phosphate + H2O2 + NH4(+) [RHEA:15817]
